One subsystem of EMBL GEMs Wenxinia marina DSM 24838, a genome-scale metabolic model of Wenxinia marina DSM 24838: 3 reactions and 1 gene.
The model file names no subsystems; reactions are grouped by the subsystem or pathway that their identifiers have in BiGG, VMH, KEGG or MetaCyc, so a group may be only a fragment of its pathway.

- Dihydroneopterin => Glycolaldehyde + 2 Amino 4 hydroxy 6 hydroxymethyl 7 8 dihydropteridine in the cytosol. Dihydroneopterin aldolase, no gene assigned.
- 4-Aminobenzoate + 2 Amino 4 hydroxy 6 hydroxymethyl 7 8 dihydropteridine => Dihydropteroate + H2O in the cytosol. Dihydropteroate synthase, encoded by WP_018303048.1.
- Chorismate + Ammonium => 4-amino-4-deoxychorismate + H2O in the cytosol. PABB (EC 2.6.1.85), no gene assigned.

Subsystem: Folate biosynthesis